Krtap3-1
Organism: Rattus norvegicus (translated from human by orthology)
Evidence: text mining, prediction, high-throughput screens or automatic expansion of pathway diagrams; not curated as such by hand
Identifier: D3ZZR8

Text-mined or predicted regulation:
Transcription factors without a cited paper, each regulates transcription of Krtap3-1: A6IXY6, Ep300, Foxa1 [ENCODE-proximal]; Gata3 [ENCODE-proximal, PAZAR, DoRothEA confidence D]